# Valine, leucine and isoleucine biosynthesis - Candidatus Viadribacter manganicus
KEGG pathway cbot00290
Organism: Candidatus Viadribacter manganicus (Prokaryotes > Bacteria > Alphaproteobacteria > Viadribacter)
Genes are placed on KEGG's reference pathway by orthology. The organism may not use every step.
Class: Metabolism > Amino acid metabolism

## Leucine biosynthesis, 2-oxoisovalerate => 2-oxoisocaproate (module M00432, complete in this genome)
1. 3-Methyl-2-oxobutanoic acid + Acetyl-CoA => alpha-Isopropylmalate. alpha-Isopropylmalate + CoA <=> Acetyl-CoA + 3-Methyl-2-oxobutanoic acid + H2O (R01213, EC 2.3.3.13). Catalysed by 2-isopropylmalate synthase: ATE48_10730.
2. alpha-Isopropylmalate <=> (2R,3S)-3-Isopropylmalate. alpha-Isopropylmalate <=> 2-Isopropylmaleate + H2O (R03968, EC 4.2.1.33). Catalysed by 3-isopropylmalate/(R)-2-methylmalate dehydratase large subunit: ATE48_10725; 3-isopropylmalate/(R)-2-methylmalate dehydratase small subunit: ATE48_10720. Then: (2R,3S)-3-Isopropylmalate <=> 2-Isopropylmaleate + H2O (R04001, EC 4.2.1.33). Catalysed by 3-isopropylmalate/(R)-2-methylmalate dehydratase large subunit: ATE48_10725; 3-isopropylmalate/(R)-2-methylmalate dehydratase small subunit: ATE48_10720.
3. (2R,3S)-3-Isopropylmalate => 4-Methyl-2-oxopentanoate. (2R,3S)-3-Isopropylmalate + NAD+ <=> (2S)-2-Isopropyl-3-oxosuccinate + NADH + H+ (R04426, EC 1.1.1.85). Catalysed by 3-isopropylmalate dehydrogenase: ATE48_10715. Then: 4-Methyl-2-oxopentanoate + CO2 <=> (2S)-2-Isopropyl-3-oxosuccinate (R01652). Non-enzymatic.

## Valine/isoleucine biosynthesis, pyruvate => valine / 2-oxobutanoate => isoleucine (module M00019, partly present)
1. Pyruvate => (S)-2-Acetolactate. (S)-2-Acetolactate + CO2 <=> 2 Pyruvate (R00226, EC 2.2.1.6). Catalysed by acetolactate synthase I/II/III large subunit: ATE48_08850, ATE48_10740.
2. (S)-2-Acetolactate <=> 3-Hydroxy-3-methyl-2-oxobutanoic acid (R05071, EC 1.1.1.86). Catalysed by ketol-acid reductoisomerase: ATE48_10745, ATE48_15780.
3. 3-Hydroxy-3-methyl-2-oxobutanoic acid <=> (R)-2,3-Dihydroxy-3-methylbutanoate. (R)-2,3-Dihydroxy-3-methylbutanoate + NADP+ <=> 3-Hydroxy-3-methyl-2-oxobutanoic acid + NADPH + H+ (R04440, EC 1.1.1.86). Catalysed by ketol-acid reductoisomerase: ATE48_10745, ATE48_15780.
- Alternative to steps 2-3: (S)-2-Acetolactate => (R)-2,3-Dihydroxy-3-methylbutanoate. (R)-2,3-Dihydroxy-3-methylbutanoate + NADP+ <=> (S)-2-Acetolactate + NADPH + H+ (R04439, EC 1.1.1.86). Catalysed by ketol-acid reductoisomerase: ATE48_10745, ATE48_15780.
4. (R)-2,3-Dihydroxy-3-methylbutanoate => 3-Methyl-2-oxobutanoic acid. (R)-2,3-Dihydroxy-3-methylbutanoate <=> 3-Methyl-2-oxobutanoic acid + H2O (R04441, EC 4.2.1.9). Catalysed by dihydroxy-acid dehydratase: ATE48_10750.
5. 3-Methyl-2-oxobutanoic acid => L-Valine. L-Valine + 2-Oxoglutarate <=> 3-Methyl-2-oxobutanoic acid + L-Glutamate (R01214, EC 2.6.1.42). Catalysed by branched-chain amino acid aminotransferase: ATE48_10710, ATE48_15085.
6. New starting compound: 2-Oxobutanoate => (S)-2-Aceto-2-hydroxybutanoate. Pyruvate + 2-Oxobutanoate <=> (S)-2-Aceto-2-hydroxybutanoate + CO2 (R08648, EC 2.2.1.6). Catalysed by acetolactate synthase I/II/III large subunit: ATE48_08850, ATE48_10740.
7. (S)-2-Aceto-2-hydroxybutanoate <=> (R)-3-Hydroxy-3-methyl-2-oxopentanoate (R05069, EC 1.1.1.86). Catalysed by ketol-acid reductoisomerase: ATE48_10745, ATE48_15780.
8. (R)-3-Hydroxy-3-methyl-2-oxopentanoate <=> (R)-2,3-Dihydroxy-3-methylpentanoate. (R)-2,3-Dihydroxy-3-methylpentanoate + NADP+ <=> (R)-3-Hydroxy-3-methyl-2-oxopentanoate + NADPH + H+ (R05068, EC 1.1.1.86). Catalysed by ketol-acid reductoisomerase: ATE48_10745, ATE48_15780.
9. (R)-2,3-Dihydroxy-3-methylpentanoate => (S)-3-Methyl-2-oxopentanoic acid. (R)-2,3-Dihydroxy-3-methylpentanoate <=> (S)-3-Methyl-2-oxopentanoic acid + H2O (R05070, EC 4.2.1.9). Catalysed by dihydroxy-acid dehydratase: ATE48_10750.
10. (S)-3-Methyl-2-oxopentanoic acid => L-Isoleucine. L-Isoleucine + 2-Oxoglutarate <=> (S)-3-Methyl-2-oxopentanoic acid + L-Glutamate (R02199, EC 2.6.1.42). Catalysed by branched-chain amino acid aminotransferase: ATE48_10710, ATE48_15085.

## Isoleucine biosynthesis, pyruvate => 2-oxobutanoate (module M00535, partly present)
1. Pyruvate => (R)-2-Methylmalate. Reaction R07399. No gene is listed for this step.
2. (R)-2-Methylmalate => 2-Methylmaleate. (R)-2-Methylmalate <=> 2-Methylmaleate + H2O (R03896, EC 4.2.1.35). Catalysed by 3-isopropylmalate/(R)-2-methylmalate dehydratase large subunit: ATE48_10725; 3-isopropylmalate/(R)-2-methylmalate dehydratase small subunit: ATE48_10720.
3. 2-Methylmaleate => D-erythro-3-Methylmalate. 2-Methylmaleate + H2O <=> D-erythro-3-Methylmalate (R03898, EC 4.2.1.35). Catalysed by 3-isopropylmalate/(R)-2-methylmalate dehydratase large subunit: ATE48_10725; 3-isopropylmalate/(R)-2-methylmalate dehydratase small subunit: ATE48_10720.
4. D-erythro-3-Methylmalate => 2-Oxobutanoate. 2-Oxobutanoate + CO2 + NADH + H+ <=> D-erythro-3-Methylmalate + NAD+ (R00994, EC 1.1.1.85). Catalysed by 3-isopropylmalate dehydrogenase: ATE48_10715.

## Further reactions
- L-Threonine => 2-Oxobutanoate. L-Threonine <=> 2-Oxobutanoate + Ammonia (R00996, EC 4.3.1.19). Catalysed by threonine dehydratase: ATE48_01310.
- 3-Methyl-2-oxobutanoic acid => L-Valine. L-Valine + H2O + NAD+ <=> 3-Methyl-2-oxobutanoic acid + Ammonia + NADH + H+ (R01434, EC 1.4.1.9). Catalysed by leucine dehydrogenase: ATE48_03945.
- (S)-3-Methyl-2-oxopentanoic acid => L-Isoleucine. L-Isoleucine + NAD+ + H2O <=> (S)-3-Methyl-2-oxopentanoic acid + Ammonia + NADH + H+ (R02196, EC 1.4.1.9). Catalysed by leucine dehydrogenase: ATE48_03945.
- L-Leucine <=> 4-Methyl-2-oxopentanoate. L-Leucine + H2O + NAD+ <=> 4-Methyl-2-oxopentanoate + Ammonia + NADH + H+ (R01088, EC 1.4.1.9). Catalysed by leucine dehydrogenase: ATE48_03945.
- L-Leucine <=> 4-Methyl-2-oxopentanoate. L-Leucine + 2-Oxoglutarate <=> 4-Methyl-2-oxopentanoate + L-Glutamate (R01090, EC 2.6.1.42). Catalysed by branched-chain amino acid aminotransferase: ATE48_10710, ATE48_15085.

## Modules complete in this genome
- Leucine biosynthesis, 2-oxoisovalerate => 2-oxoisocaproate (M00432)
